MapMan bin: amino acid metabolism > synthesis > glutamate family > arginine > arginosuccinate synthase
Species: Eucalyptus grandis
Database: MapMan bin assignment (MapMan 3, Phytozome 201)
Identifier: 13.1.2.3.22
Parent bin: amino acid metabolism > synthesis > glutamate family > arginine

Genes assigned to this bin (1):
- XM_030627159.1
